# Biotin metabolism - Calycomorphotria hydatis
KEGG pathway chya00780
Organism: Calycomorphotria hydatis (Prokaryotes > Bacteria > Planctomycetota > Calycomorphotria)
The steps and any description are KEGG's general ones. This genome's genes are matched to them by orthology.
Class: Metabolism > Metabolism of cofactors and vitamins

Biotin biosynthesis, pimeloyl-ACP/CoA => biotin (module M00123, complete in this genome)
1. Pimeloyl-[acyl-carrier protein] => 8-Amino-7-oxononanoate. Pimeloyl-[acyl-carrier protein] + L-Alanine <=> 8-Amino-7-oxononanoate + Acyl-carrier protein + CO2 (R10124, EC 2.3.1.47). Catalysed by 8-amino-7-oxononanoate synthase: bioF (V22_22170).
2. New starting compound: Pimeloyl-CoA => 8-Amino-7-oxononanoate. Pimeloyl-CoA + L-Alanine <=> 8-Amino-7-oxononanoate + CoA + CO2 (R03210, EC 2.3.1.47). Catalysed by 8-amino-7-oxononanoate synthase: bioF.
3. 8-Amino-7-oxononanoate => 7,8-Diaminononanoate. S-Adenosyl-L-methionine + 8-Amino-7-oxononanoate <=> S-Adenosyl-4-methylthio-2-oxobutanoate + 7,8-Diaminononanoate (R03231, EC 2.6.1.62). Catalysed by adenosylmethionine---8-amino-7-oxononanoate aminotransferase: bioK (V22_30930).
4. 7,8-Diaminononanoate => Dethiobiotin. ATP + 7,8-Diaminononanoate + CO2 <=> ADP + Orthophosphate + Dethiobiotin (R03182, EC 6.3.3.3). Catalysed by dethiobiotin synthetase: bioD1 (V22_00750).
5. Dethiobiotin => Biotin. Dethiobiotin + Sulfur donor + 2 S-Adenosyl-L-methionine + 2 e- + 2 H+ <=> Biotin + 2 L-Methionine + 2 5'-Deoxyadenosine (R01078, EC 2.8.1.6). Catalysed by biotin synthase: bioB (V22_22070).

Pimeloyl-ACP biosynthesis, BioC-BioH pathway, malonyl-ACP => pimeloyl-ACP (module M00572, partly present)
1. Malonyl-[acyl-carrier protein] => Malonyl-[acp] methyl ester. Reaction R09543. No gene is listed for this step.
2. Malonyl-[acp] methyl ester => 3-Ketoglutaryl-[acp] methyl ester. Malonyl-[acp] methyl ester + Malonyl-[acyl-carrier protein] <=> 3-Ketoglutaryl-[acp] methyl ester + CO2 + Acyl-carrier protein (R10115, EC 2.3.1.179). Catalysed by 3-oxoacyl-[acyl-carrier-protein] synthase II: fabF_1 (V22_08630), fabF_2 (V22_11840), fabF_3 (V22_14480), fabF_4 (V22_20290), fabF_5 (V22_34610), fabF_6 (V22_34620).
3. 3-Ketoglutaryl-[acp] methyl ester => 3-Hydroxyglutaryl-[acp] methyl ester. 3-Ketoglutaryl-[acp] methyl ester + NADPH + H+ <=> 3-Hydroxyglutaryl-[acp] methyl ester + NADP+ (R10116, EC 1.1.1.100). Catalysed by 3-oxoacyl-[acyl-carrier protein] reductase: fabG_2 (V22_08660), gdhI_2 (V22_25150), fabG_4 (V22_34820).
4. 3-Hydroxyglutaryl-[acp] methyl ester => Enoylglutaryl-[acp] methyl ester. 3-Hydroxyglutaryl-[acp] methyl ester <=> Enoylglutaryl-[acp] methyl ester + H2O (R10117, EC 4.2.1.59). Catalysed by 3-hydroxyacyl-[acyl-carrier-protein] dehydratase: fabZ_1 (V22_08640), fabZ_2 (V22_08670), fabZ_3 (V22_20420), fabZ_4 (V22_36570).
5. Enoylglutaryl-[acp] methyl ester => Glutaryl-[acp] methyl ester. Enoylglutaryl-[acp] methyl ester + NADPH + H+ <=> Glutaryl-[acp] methyl ester + NADP+ (R10118, EC 1.3.1.10). Catalysed by enoyl-[acyl-carrier protein] reductase I: fabI_1 (V22_01810), fabI_2 (V22_14570).
6. Glutaryl-[acp] methyl ester => 3-Ketopimeloyl-[acp] methyl ester. Glutaryl-[acp] methyl ester + Malonyl-[acyl-carrier protein] <=> 3-Ketopimeloyl-[acp] methyl ester + CO2 + Acyl-carrier protein (R10119, EC 2.3.1.179). Catalysed by 3-oxoacyl-[acyl-carrier-protein] synthase II: fabF_1, fabF_2, fabF_3, fabF_4, fabF_5, fabF_6.
7. 3-Ketopimeloyl-[acp] methyl ester => 3-Hydroxypimeloyl-[acp] methyl ester. 3-Ketopimeloyl-[acp] methyl ester + NADPH + H+ <=> 3-Hydroxypimeloyl-[acp] methyl ester + NADP+ (R10120, EC 1.1.1.100). Catalysed by 3-oxoacyl-[acyl-carrier protein] reductase: fabG_2, gdhI_2, fabG_4.
8. 3-Hydroxypimeloyl-[acp] methyl ester => Enoylpimeloyl-[acp] methyl ester. 3-Hydroxypimeloyl-[acp] methyl ester <=> Enoylpimeloyl-[acp] methyl ester + H2O (R10121, EC 4.2.1.59). Catalysed by 3-hydroxyacyl-[acyl-carrier-protein] dehydratase: fabZ_1, fabZ_2, fabZ_3, fabZ_4.
9. Enoylpimeloyl-[acp] methyl ester => Pimeloyl-[acyl-carrier protein] methyl ester. Enoylpimeloyl-[acp] methyl ester + NADPH + H+ <=> Pimeloyl-[acyl-carrier protein] methyl ester + NADP+ (R10122, EC 1.3.1.10). Catalysed by enoyl-[acyl-carrier protein] reductase I: fabI_1, fabI_2.
10. Pimeloyl-[acyl-carrier protein] methyl ester => Pimeloyl-[acyl-carrier protein]. Reaction R09725. No gene is listed for this step.

Further reactions
8-Amino-7-(carboxyamino)nonanoate => Dethiobiotin. 8-Amino-7-(carboxyamino)nonanoate + ATP <=> Dethiobiotin + ADP + Orthophosphate (R12934, EC 6.3.3.3). Catalysed by dethiobiotin synthetase: bioD1.
Biotin => Biotinyl-5'-AMP. ATP + Biotin <=> Diphosphate + Biotinyl-5'-AMP (R01074, EC 6.3.4.15). Catalysed by BirA family transcriptional regulator, biotin operon repressor / biotin---[acetyl-CoA-carboxylase] ligase: birA (V22_42370).
Biotinyl-5'-AMP => Holo-[carboxylase]. Biotinyl-5'-AMP + Apo-[carboxylase] <=> AMP + Holo-[carboxylase] (R05145, EC 6.3.4.15). Catalysed by BirA family transcriptional regulator, biotin operon repressor / biotin---[acetyl-CoA-carboxylase] ligase: birA.

Modules complete in this genome
Biotin biosynthesis, pimeloyl-ACP/CoA => biotin (M00123)
